Carbohydrate-active enzymes of one genome, by CAZy family (locus or protein name [GenBank protein]).
Glycoside Hydrolases (GH) in 24 proteins; GlycosylTransferases (GT) in 23 proteins; Polysaccharide Lyases (PL) in 1 proteins; Carbohydrate Esterases (CE) in 1 proteins; Carbohydrate-Binding Modules (CBM) in 6 proteins

GH1 (7): P3U46_12165 [WQK57627.1]; P3U46_07540 (LacG) [WQK56747.1]; P3U46_12000 [WQK57594.1]; P3U46_11585 [WQK57515.1]; P3U46_00595 (AscB) [WQK58010.1]; P3U46_11995 [WQK57593.1]; P3U46_01970 [WQK58277.1]
GH4 (2): P3U46_12045 [WQK57603.1]; P3U46_11875 [WQK57569.1]
GH13 (2): P3U46_13310 (TreC) [WQK57825.1]; P3U46_03585 [WQK59207.1]
GH25 (1): P3U46_12400 [WQK59264.1]
GH31 (1): P3U46_05070 [WQK58837.1]
GH32 (1): P3U46_04260 [WQK58704.1]
GH35 (1): P3U46_01730 [WQK58231.1]
GH73 (3): P3U46_09660 [WQK57146.1]; P3U46_05495 [WQK58912.1]; P3U46_02960 [WQK58462.1]
GH101 (1): P3U46_08915 [WQK57007.1]
GH170 (2): P3U46_02810 [WQK58433.1]; P3U46_02240 [WQK58330.1]
GHnc (3): P3U46_11920 [WQK57578.1]; P3U46_01840 [WQK58252.1]; P3U46_10025 [WQK57215.1]
GT2 (6): P3U46_08490 [WQK56925.1]; P3U46_09535 [WQK57122.1]; P3U46_09595 [WQK57134.1]; P3U46_00290 [WQK57952.1]; P3U46_11820 [WQK57559.1]; P3U46_09565 [WQK57128.1]
GT4 (8): P3U46_09520 [WQK57119.1]; P3U46_09510 [WQK57117.1]; P3U46_00720 (GtfA) [WQK58035.1]; P3U46_11835 [WQK57562.1]; P3U46_07180 (BshA) [WQK56680.1]; P3U46_11940 [WQK57582.1]; P3U46_09555 [WQK57126.1]; P3U46_08145 [WQK56864.1]
GT8 (1): P3U46_00725 (GtfB) [WQK58036.1]
GT26 (1): P3U46_09640 [WQK57143.1]
GT28 (2): P3U46_07380 [WQK56715.1]; P3U46_09830 [WQK57177.1]
GT51 (3): P3U46_05755 [WQK58962.1]; P3U46_07220 [WQK56688.1]; P3U46_04810 (SgtB) [WQK58813.1]
GT119 (2): P3U46_04035 [WQK58666.1]; P3U46_09145 [WQK57050.1]
PLnc (1): P3U46_11855 (fragment) [WQK57565.1]
CE9 (1): P3U46_05125 (NagA) [WQK58847.1]
CBM50 (3): P3U46_07050 [WQK56655.1]; P3U46_10565 [WQK57318.1]; P3U46_10305 [WQK57268.1]
CBM50+CBM50 (2): P3U46_02730 [WQK58418.1]; P3U46_10885 [WQK57380.1]
CBM50+CBM50+CBM50 (1): P3U46_03625 [WQK58588.1]

This is Mammaliicoccus sciuri Dog029_2.